Organism: Vagococcus fluvialis bH819. Proteins placed by automatic annotation (unreviewed entries).

Sub-pathway: 5-phospho-alpha-D-ribose 1-diphosphate from D-ribose 5-phosphate (route I)
Step 1 of 1: ribose-phosphate diphosphokinase (EC 2.7.6.1). Genes: prs (FM121_02930, A0A1X6WL10)
  D-ribose 5-phosphate + ATP = 5-phospho-alpha-D-ribose 1-diphosphate + AMP + H(+) [RHEA:15609]

Not placed at a step:
Member: phosphopentomutase (EC 5.4.2.7). Genes: deoB (FM121_09415, A0A1X6WRL4)
  2-deoxy-alpha-D-ribose 1-phosphate = 2-deoxy-D-ribose 5-phosphate [RHEA:27658]
  alpha-D-ribose 1-phosphate = D-ribose 5-phosphate [RHEA:18793]

Pathway: 5-phospho-alpha-D-ribose 1-diphosphate biosynthesis (metabolic intermediate biosynthesis) in Vagococcus fluvialis bH819.
